A KEGG organism pathway
Organism: Kribbella flavida (Prokaryotes > Bacteria > Actinomycetota > Kribbella)
Projected from a reference pathway through KEGG orthologs, so not all of it need apply to this organism.

Reaction sequence 1
Step 1: 5-Phospho-alpha-D-ribose 1-diphosphate <=> 1-(5-Phospho-D-ribosyl)-ATP. 1-(5-Phospho-D-ribosyl)-ATP + Diphosphate <=> ATP + 5-Phospho-alpha-D-ribose 1-diphosphate (R01071, EC 2.4.2.17). Catalysed by ATP phosphoribosyltransferase: Kfla_5475.
Step 2: 1-(5-Phospho-D-ribosyl)-ATP => Phosphoribosyl-AMP. 1-(5-Phospho-D-ribosyl)-ATP + H2O <=> Phosphoribosyl-AMP + Diphosphate (R04035, EC 3.6.1.31). Catalysed by phosphoribosyl-ATP pyrophosphohydrolase: Kfla_5476.
Step 3: Phosphoribosyl-AMP => 5-(5-Phospho-D-ribosylaminoformimino)-1-(5-phosphoribosyl)-imidazole-4-carboxamide. Phosphoribosyl-AMP + H2O <=> 5-(5-Phospho-D-ribosylaminoformimino)-1-(5-phosphoribosyl)-imidazole-4-carboxamide (R04037, EC 3.5.4.19). Catalysed by phosphoribosyl-AMP cyclohydrolase: Kfla_3061.
Step 4: 5-(5-Phospho-D-ribosylaminoformimino)-1-(5-phosphoribosyl)-imidazole-4-carboxamide <=> N-(5'-Phospho-D-1'-ribulosylformimino)-5-amino-1-(5''-phospho-D-ribosyl)-4-imidazolecarboxamide (R04640, EC 5.3.1.16). Catalysed by phosphoribosyl isomerase A: Kfla_3037.
Step 5: N-(5'-Phospho-D-1'-ribulosylformimino)-5-amino-1-(5''-phospho-D-ribosyl)-4-imidazolecarboxamide => D-erythro-1-(Imidazol-4-yl)glycerol 3-phosphate. N-(5'-Phospho-D-1'-ribulosylformimino)-5-amino-1-(5''-phospho-D-ribosyl)-4-imidazolecarboxamide + L-Glutamine <=> D-erythro-1-(Imidazol-4-yl)glycerol 3-phosphate + 1-(5'-Phosphoribosyl)-5-amino-4-imidazolecarboxamide + L-Glutamate (R04558, EC 4.3.2.10). Catalysed by imidazole glycerol-phosphate synthase subunit HisF: Kfla_3042; imidazole glycerol-phosphate synthase subunit HisH: Kfla_2922.
Step 6: D-erythro-1-(Imidazol-4-yl)glycerol 3-phosphate => 3-(Imidazol-4-yl)-2-oxopropyl phosphate. D-erythro-1-(Imidazol-4-yl)glycerol 3-phosphate <=> 3-(Imidazol-4-yl)-2-oxopropyl phosphate + H2O (R03457, EC 4.2.1.19). Catalysed by imidazoleglycerol-phosphate dehydratase: Kfla_2921.
Step 7: 3-(Imidazol-4-yl)-2-oxopropyl phosphate <=> L-Histidinol phosphate. L-Histidinol phosphate + 2-Oxoglutarate <=> 3-(Imidazol-4-yl)-2-oxopropyl phosphate + L-Glutamate (R03243, EC 2.6.1.9). Catalysed by histidinol-phosphate aminotransferase: Kfla_0218, Kfla_2920, Kfla_6872.
Step 8: L-Histidinol phosphate => L-Histidinol. L-Histidinol phosphate + H2O <=> L-Histidinol + Orthophosphate (R03013, EC 3.1.3.15). Catalysed by histidinol-phosphatase: Kfla_2040, Kfla_5228.
Step 9: L-Histidinol => L-Histidinal. L-Histidinol + NAD+ <=> L-Histidinal + NADH + H+ (R03012, EC 1.1.1.23). Catalysed by histidinol dehydrogenase: Kfla_2919.
Step 10: L-Histidinal => L-Histidine. L-Histidinal + H2O + NAD+ <=> L-Histidine + NADH + H+ (R01163, EC 1.1.1.23). Catalysed by histidinol dehydrogenase: Kfla_2919.

Reaction sequence 2 (genes listed for only part of it)
Step 1: L-Histidine => Urocanate. L-Histidine <=> Urocanate + Ammonia (R01168, EC 4.3.1.3). Catalysed by histidine ammonia-lyase: Kfla_0885, Kfla_6778, Kfla_6786.
Step 2: Urocanate => 4-Imidazolone-5-propanoate. 4-Imidazolone-5-propanoate <=> Urocanate + H2O (R02914, EC 4.2.1.49). Catalysed by urocanate hydratase: Kfla_6777.
Step 3: 4-Imidazolone-5-propanoate => N-Formimino-L-glutamate. 4-Imidazolone-5-propanoate + H2O <=> N-Formimino-L-glutamate (R02288, EC 3.5.2.7). Catalysed by imidazolonepropionase: Kfla_6770.
Step 4: N-Formimino-L-glutamate => N-Formyl-L-glutamate. Reaction R02286. No gene is listed for this step.
Step 5: N-Formyl-L-glutamate => L-Glutamate. Reaction R00525. No gene is listed for this step.

Reaction sequence 3 (genes listed for only part of it)
Step 1: L-Glutamate + L-Cysteine => gamma-L-Glutamyl-L-cysteine. ATP + L-Glutamate + L-Cysteine <=> ADP + Orthophosphate + gamma-L-Glutamyl-L-cysteine (R00894, EC 6.3.2.2). Catalysed by glutamate---cysteine ligase: Kfla_5163.
Step 2: New starting compound: L-Histidine => Hercynine. L-Histidine + 3 S-Adenosyl-L-methionine + H+ <=> Hercynine + 3 S-Adenosyl-L-homocysteine (R01169, EC 2.1.1.44). Catalysed by L-histidine Nalpha-methyltransferase: Kfla_5160.
Step 3: gamma-L-Glutamyl-L-cysteine + Hercynine => gamma-L-Glutamyl-S-(hercyn-2-yl)-L-cysteine S-oxide. Hercynine + gamma-L-Glutamyl-L-cysteine + Oxygen <=> gamma-L-Glutamyl-S-(hercyn-2-yl)-L-cysteine S-oxide + H2O (R11013, EC 1.14.99.50). Catalysed by gamma-glutamyl hercynylcysteine S-oxide synthase: Kfla_5162.
Step 4: gamma-L-Glutamyl-S-(hercyn-2-yl)-L-cysteine S-oxide => S-(Hercyn-2-yl)-L-cysteine S-oxide. gamma-L-Glutamyl-S-(hercyn-2-yl)-L-cysteine S-oxide + H2O <=> S-(Hercyn-2-yl)-L-cysteine S-oxide + L-Glutamate (R11021, EC 3.5.1.118). Catalysed by gamma-glutamyl hercynylcysteine S-oxide hydrolase: Kfla_5161.
Step 5: S-(Hercyn-2-yl)-L-cysteine S-oxide => Ergothioneine. Reaction R11023. No gene is listed for this step.

Further reactions
- Imidazole-4-acetaldehyde => Imidazole-4-acetate. Imidazole-4-acetaldehyde + NAD+ + H2O <=> Imidazole-4-acetate + NADH + H+ (R04065, EC 1.2.1.3). Catalysed by aldehyde dehydrogenase (NAD+): Kfla_1385.

Name of this pathway: Histidine metabolism - Kribbella flavida
KEGG pathway kfl00340
Class: Metabolism > Amino acid metabolism

Modules complete in this genome
- Histidine biosynthesis, PRPP => histidine (M00026)
